# Lypd6b
Organism: Mus musculus (translated from human by orthology)
Evidence: text mining, prediction, high-throughput screens or automatic expansion of pathway diagrams; not curated as such by hand
Identifier: Q9D7F2
Protein name: Ly6/PLAUR domain-containing protein 6B

Text-mined or predicted regulation:
1. Transcription factors without a cited paper, each regulates transcription of Lypd6b: Arnt, Cdx2, Eomes, Gata6, Lhx2, Mnt, Ncoa3, Nfic, Nfkb2, Pax6, Pax8, Six2, Sox11, Tcf4, Znf750 [ReMap, DoRothEA confidence D]; Bcl11a, Ep300, Hdac2, Jund, Max, Nanog, Tcf12 [ENCODE-distal]; Ctcf, E2f1, E2f4, Egr1, Foxa1, Gata2, Mitf, Prdm14, Runx1, Stat1, Tal1 [PAZAR, DoRothEA confidence D]; Esr1 [PAZAR, ReMap, DoRothEA confidence B]; Gata3, Tfap2c [ARACNe-GTEx, PAZAR, ReMap, DoRothEA confidence B]